Methylglyoxal degradation in Pseudidiomarina homiensis

Class: Secondary metabolite metabolism. Proteins placed by automatic annotation (unreviewed entries).

Sub-pathway: (R)-lactate from methylglyoxal
Step 1 of 2: lactoylglutathione lyase (EC 4.4.1.5). Genes: gloA (CWI70_03845, A0A432Y4L8)
  (R)-S-lactoylglutathione = methylglyoxal + glutathione [RHEA:19069]
Step 2 of 2: hydroxyacylglutathione hydrolase (EC 3.1.2.6). Genes: gloB (CWI70_00705, A0A432Y314)
  an S-(2-hydroxyacyl)glutathione + H2O = a 2-hydroxy carboxylate + glutathione + H(+) [RHEA:21864]
